# Retrograde endocannabinoid signaling - Peromyscus maniculatus bairdii (prairie deer mouse)
KEGG pathway pmav04723
Organism: Peromyscus maniculatus bairdii (prairie deer mouse) (Eukaryotes > Animals > Mammals > Rodents)
Derived from the reference map by orthology, which does not show that the pathway is active here.
Only part of this genome's gene assignments is listed here.
Class: Organismal Systems > Nervous system

Endogenous cannabinoids (endocannabinoids) serve as retrograde messengers at synapses in various regions of the brain. The family of endocannabinoids includes at least five derivatives of arachidonic acid; the two best characterized are arachydonoyl ethanolamide (anandamide, AEA) and 2-arachydonoil glycerol (2AG). They are released from postsynaptic neurons upon postsynaptic depolarization and/or receptor activation. The released endocannabinoids then activate the CB1 receptors (CB1R) at presynaptic terminals and suppress the release of inhibitory transmitter GABA (depolarization-induced suppression of inhibition, DSI) or excitatory transmitter glutamate (depolarization-induced suppression of excitation, DSE) by inhibiting Ca2+ channels. Besides the well-known expression of the CB1R in the plasma membrane, this receptor is also present in mitochondrial membranes, where it reduces the mitochondrial respiration and contributes to DSI. Whereas DSI and DSE result in short-term synaptic plasticity, endocannabinoids also mediate long-term synaptic changes (eCB-LTD). Persistent activation of CB1 receptors over a period of minutes triggers eCB-LTD by a RIM1alpha-dependent mechanism.

Interactions and regulation (reference wiring, genes placed by orthology)
* L-Glutamate activates Gria1 group (Gria1, Gria2, Gria3, Gria4) and Grm1/Grm5.
* Grm1/Grm5 activates Gnaq.
* Gnaq activates Plcb3 group (Plcb3, Plcb2, Plcb4, Plcb1).
* Plcb3 group activates Diacylglycerol.
* Diacylglycerol activates Prkca/Prkcb/Prkcg.
* D-myo-Inositol 1,4,5-trisphosphate activates Itpr1/Itpr2.
* Calcium cation activates Prkca/Prkcb/Prkcg.
* 2-Arachidonoylglycerol activates Cnr1.
* Cnr1 activates Gnai3 group (Gnai3, Gnai1, Gnai2, Gnb1, Gnb5, Gng3, Gng4, Gng5, Gng7, Gng10, Gng11, Gng14, Gng12, Gngt1, Gngt2, 121821210 [GNAI], 107400857 [GNG5]).
* Gnai3 group activates Kcnj3 group (Kcnj3, Kcnj6, Kcnj9, Kcnj5) and Mapk3 group (Mapk3, Mapk1, Mapk8, Mapk9, Mapk10, Mapk12, Mapk11, Mapk13, Mapk14).
* Gnai3 group inhibits Cacna1a/Cacna1b and Adcy1 group (Adcy1, Adcy2, Adcy3, Adcy4, Adcy5, Adcy6, Adcy7, Adcy8, Adcy9).
* Anandamide activates Cnr1.
* Adcy1 group activates 3',5'-Cyclic AMP.
* 3',5'-Cyclic AMP activates Prkaca/Prkacb.
* 2-Arachidonoylglycerol is linked to Cnr1 (relation type not given).
* Cnr1 is linked to Gnai3 group (relation type not given).
* Gnai3 group is linked to Adcy1 group (relation type not given).
* Adcy1 group is linked to 3',5'-Cyclic AMP (relation type not given).
* 3',5'-Cyclic AMP is linked to Prkaca/Prkacb (relation type not given).
* Prkaca/Prkacb inhibits ND1 group (ND1, ND3, ND4, Ndufv1, Ndufv2, Ndufa1, Ndufa3, Coxfa4, Coxfa4l2, Ndufa5, Ndufa6, Ndufa8, Ndufa9, Ndufa10, Ndufab1, Ndufa12, Ndufa13, Ndufb2, Ndufb3, Ndufb4, Ndufb5, Ndufb7, Ndufb8, Ndufb9, Ndufb10, Ndufb11, Ndufs1, Ndufs2, Ndufs3, Ndufs4, Ndufs5, Ndufs6, Ndufs8, Ndufc1, Ndufc2).
* Anandamide is linked to Cnr1 (relation type not given).

Genes
* Mgll (102925155): acylglycerol lipase [K01054; EC 3.1.1.23]
* Prkca (102912068): (RefSeq) protein kinase C alpha type isoform X1 [K02677; EC 2.7.11.13]
* ND1 (39105338): NADH-ubiquinone oxidoreductase chain 1 [K03878; EC 7.1.1.2]
* ND3 (39105344): NADH-ubiquinone oxidoreductase chain 3 [K03880; EC 7.1.1.2]
* ND4 (39105337): NADH-ubiquinone oxidoreductase chain 4 [K03881; EC 7.1.1.2]
* Ndufs1 (102912533): NADH dehydrogenase (ubiquinone) Fe-S protein 1 [K03934; EC 7.1.1.2]
* Ndufs2 (102919629): NADH dehydrogenase (ubiquinone) Fe-S protein 2 [K03935; EC 7.1.1.2]
* Ndufs3 (102903732): NADH dehydrogenase (ubiquinone) Fe-S protein 3 [K03936; EC 7.1.1.2]
* Ndufs4 (102915567): NADH dehydrogenase (ubiquinone) Fe-S protein 4 [K03937]
* Ndufs5 (102903178): NADH dehydrogenase (ubiquinone) Fe-S protein 5 [K03938]
* Ndufs6 (102926442): NADH dehydrogenase (ubiquinone) Fe-S protein 6 [K03939]
* Ndufs8 (102927326): NADH dehydrogenase (ubiquinone) Fe-S protein 8 [K03941; EC 7.1.1.2]
* Ndufv1 (102905274): NADH dehydrogenase (ubiquinone) flavoprotein 1 [K03942; EC 7.1.1.2]
* Ndufv2 (102922457): NADH dehydrogenase (ubiquinone) flavoprotein 2 [K03943; EC 7.1.1.2]
* Ndufa1 (102921099): NADH dehydrogenase (ubiquinone) 1 alpha subcomplex subunit 1 [K03945]
* Ndufa3 (102916596): NADH dehydrogenase (ubiquinone) 1 alpha subcomplex subunit 3 [K03947]
* Coxfa4 (102911310): NADH dehydrogenase (ubiquinone) 1 alpha subcomplex subunit 4 [K03948]
* Coxfa4l2 (102920889): NADH dehydrogenase (ubiquinone) 1 alpha subcomplex subunit 4 [K03948]
* Ndufa5 (102920259): NADH dehydrogenase (ubiquinone) 1 alpha subcomplex subunit 5 [K03949]
* Ndufa6 (102913084): NADH dehydrogenase (ubiquinone) 1 alpha subcomplex subunit 6 [K03950]
* Ndufa8 (102904410): NADH dehydrogenase (ubiquinone) 1 alpha subcomplex subunit 8 [K03952]
* Ndufa9 (102903033): NADH dehydrogenase (ubiquinone) 1 alpha subcomplex subunit 9 [K03953]
* Ndufa10 (102915564): NADH dehydrogenase (ubiquinone) 1 alpha subcomplex subunit 10 [K03954]
* Ndufab1 (102919495): NADH dehydrogenase (ubiquinone) 1 alpha/beta subcomplex 1, acyl-carrier protein [K03955]
* Ndufb2 (102924267): NADH dehydrogenase (ubiquinone) 1 beta subcomplex subunit 2 [K03958]
* Ndufb3 (102923985): NADH dehydrogenase (ubiquinone) 1 beta subcomplex subunit 3 [K03959]
* Ndufb4 (102911889): NADH dehydrogenase (ubiquinone) 1 beta subcomplex subunit 4 [K03960]
* Ndufb5 (102916133): NADH dehydrogenase (ubiquinone) 1 beta subcomplex subunit 5 [K03961]
* Ndufb7 (102927070): NADH dehydrogenase (ubiquinone) 1 beta subcomplex subunit 7 [K03963]
* Ndufb8 (102918098): NADH dehydrogenase (ubiquinone) 1 beta subcomplex subunit 8 [K03964]
* Ndufb9 (102907584): NADH dehydrogenase (ubiquinone) 1 beta subcomplex subunit 9 [K03965]
* Ndufb10 (102922368): NADH dehydrogenase (ubiquinone) 1 beta subcomplex subunit 10 [K03966]
* Ndufc1 (102916395): NADH dehydrogenase (ubiquinone) 1 subunit C1 [K03967]
* Ndufc2 (102904350): NADH dehydrogenase (ubiquinone) 1 subunit C2 [K03968]
* Cnr1 (102910533): cannabinoid receptor 1 [K04277]
* Cacna1a (102908012): voltage-dependent calcium channel P/Q type alpha-1A [K04344]
* Prkaca (102906259): (RefSeq) cAMP-dependent protein kinase catalytic subunit alpha isoform X1 [K04345; EC 2.7.11.11]
* Prkacb (102911827): (RefSeq) cAMP-dependent protein kinase catalytic subunit beta isoform X1 [K04345; EC 2.7.11.11]
* Gng14 (102908025): guanine nucleotide-binding protein G(I)/G(S)/G(O) subunit gamma-12 [K04347]
* Gng12 (102925929): guanine nucleotide-binding protein G(I)/G(S)/G(O) subunit gamma-12 [K04347]
* Mapk3 (102904106): (RefSeq) mitogen-activated protein kinase 3 [K04371; EC 2.7.11.24]
* Mapk1 (102918009): (RefSeq) mitogen-activated protein kinase 1 [K04371; EC 2.7.11.24]
* Mapk8 (102908318): (RefSeq) mitogen-activated protein kinase 8 isoform X1 [K04440; EC 2.7.11.24]
* Mapk9 (102909110): (RefSeq) mitogen-activated protein kinase 9 isoform X1 [K04440; EC 2.7.11.24]
* Mapk10 (102917009): (RefSeq) mitogen-activated protein kinase 10 isoform X2 [K04440; EC 2.7.11.24]
* Mapk12 (102915965): (RefSeq) mitogen-activated protein kinase 12 [K04441; EC 2.7.11.24]
* Mapk11 (102916291): (RefSeq) mitogen-activated protein kinase 11 isoform X7 [K04441; EC 2.7.11.24]
* Mapk13 (102920948): (RefSeq) mitogen-activated protein kinase 13 [K04441; EC 2.7.11.24]
* Mapk14 (102921259): (RefSeq) mitogen-activated protein kinase 14 isoform X2 [K04441; EC 2.7.11.24]
* Gnb1 (102902852): guanine nucleotide-binding protein G(I)/G(S)/G(T) subunit beta-1 [K04536]
* Gnb5 (102914802): guanine nucleotide-binding protein subunit beta-5 [K04539]
* Gng3 (102905449): guanine nucleotide-binding protein G(I)/G(S)/G(O) subunit gamma-3 [K04540]
* Gng4 (102918277): guanine nucleotide-binding protein G(I)/G(S)/G(O) subunit gamma-4 [K04541]
* Gng5 (102913835): guanine nucleotide-binding protein G(I)/G(S)/G(O) subunit gamma-5 [K04542]
* 107400857: guanine nucleotide-binding protein G(I)/G(S)/G(O) subunit gamma-5 [K04542]
* Gng7 (102920097): guanine nucleotide-binding protein G(I)/G(S)/G(O) subunit gamma-7 [K04543]
* Gng10 (143271856): guanine nucleotide-binding protein G(I)/G(S)/G(O) subunit gamma-10 [K04545]
* Gng11 (102912616): guanine nucleotide-binding protein G(I)/G(S)/G(O) subunit gamma-11 [K04546]
* Gngt1 (102912925): guanine nucleotide-binding protein G(T) subunit gamma-T1 [K04548]
* Gngt2 (102906457): guanine nucleotide-binding protein G(I)/G(S)/G(O) subunit gamma-T2 [K04549]
* Grm1 (102923103): metabotropic glutamate receptor 1 isoform X1 [K04603]
* Grm5 (102910891): metabotropic glutamate receptor 5 [K04604]
* Gnai3 (102914228): guanine nucleotide-binding protein G(i) subunit alpha [K04630]
* Gnai1 (102926351): guanine nucleotide-binding protein G(i) subunit alpha [K04630]
* Gnai2 (102928816): guanine nucleotide-binding protein G(i) subunit alpha [K04630]
* 121821210: guanine nucleotide-binding protein G(i) subunit alpha [K04630]
* Gnaq (102910077): guanine nucleotide-binding protein G(q) subunit alpha [K04634]
* Cacna1b (102927836): voltage-dependent calcium channel N type alpha-1B [K04849]
* Cacna1c (102912159): voltage-dependent calcium channel L type alpha-1C [K04850]
* Cacna1d (102927026): voltage-dependent calcium channel L type alpha-1D [K04851]
* Cacna1f (102915537): voltage-dependent calcium channel L type alpha-1F [K04853]
* Cacna1s (102910259): voltage-dependent calcium channel L type alpha-1S [K04857]
* Itpr1 (102906226): inositol 1,4,5-triphosphate receptor type 1 [K04958]
* Itpr2 (102915286): inositol 1,4,5-triphosphate receptor type 2 [K04959]
* Kcnj3 (102917918): potassium inwardly-rectifying channel subfamily J member 3 [K04997]
* Kcnj5 (102909455): potassium inwardly-rectifying channel subfamily J member 5 [K04999]
* Kcnj6 (102907853): potassium inwardly-rectifying channel subfamily J member 6 [K05000]
* Kcnj9 (102903747): potassium inwardly-rectifying channel subfamily J member 9 [K05002]
* Gabra3 (102909023): gamma-aminobutyric acid receptor subunit alpha [K05175]
* Gabra5 (102912631): gamma-aminobutyric acid receptor subunit alpha [K05175]
* Gabra2 (102914124): gamma-aminobutyric acid receptor subunit alpha [K05175]
* Gabra6 (102914169): gamma-aminobutyric acid receptor subunit alpha [K05175]
* Gabra1 (102915004): gamma-aminobutyric acid receptor subunit alpha [K05175]
* Gabra4 (102915053): gamma-aminobutyric acid receptor subunit alpha [K05175]
* Gabrb3 (102903173): gamma-aminobutyric acid receptor subunit beta [K05181]
* Gabrb2 (102913243): gamma-aminobutyric acid receptor subunit beta [K05181]
* Gabrb1 (102915781): gamma-aminobutyric acid receptor subunit beta [K05181]
* Gabrd (102904603): gamma-aminobutyric acid receptor subunit delta [K05184]
* Gabrg3 (102912314): gamma-aminobutyric acid receptor subunit gamma [K05186]
* Gabrg1 (102913815): gamma-aminobutyric acid receptor subunit gamma [K05186]
* Gabrg2 (102915317): gamma-aminobutyric acid receptor subunit gamma [K05186]
* Gabrp (102915468): gamma-aminobutyric acid receptor subunit pi [K05189]
* Gabrr2 (102907613): gamma-aminobutyric acid receptor subunit rho [K05190]
* Gabrr1 (102908209): gamma-aminobutyric acid receptor subunit rho [K05190]
* Gabrr3 (102914446): gamma-aminobutyric acid receptor subunit rho [K05190]
* Gabrq (102909644): gamma-aminobutyric acid receptor subunit theta [K05192]
* Gria1 (102907451): glutamate receptor 1 [K05197]
* Gria2 (102920836): glutamate receptor 2 [K05198]
* Gria3 (102920839): glutamate receptor 3 [K05199]
* Gria4 (102927536): glutamate receptor 4 [K05200]
* Plcb3 (102908345): phosphatidylinositol phospholipase C, beta [K05858; EC 3.1.4.11]
* Plcb2 (102920318): phosphatidylinositol phospholipase C, beta [K05858; EC 3.1.4.11]
* Plcb4 (102921461): phosphatidylinositol phospholipase C, beta [K05858; EC 3.1.4.11]
* Plcb1 (102921769): phosphatidylinositol phospholipase C, beta [K05858; EC 3.1.4.11]
* Adcy1 (102907490): adenylate cyclase 1 [K08041; EC 4.6.1.1]
* Adcy2 (102910192): adenylate cyclase 2 [K08042; EC 4.6.1.1]
* Adcy3 (102929035): adenylate cyclase 3 [K08043; EC 4.6.1.1]
* Adcy4 (102916432): adenylate cyclase 4 [K08044; EC 4.6.1.1]
* Adcy5 (102925762): adenylate cyclase 5 [K08045; EC 4.6.1.1]
* Adcy6 (102911359): adenylate cyclase 6 [K08046; EC 4.6.1.1]
* Adcy7 (102912717): adenylate cyclase 7 [K08047; EC 4.6.1.1]
* Adcy8 (102916089): adenylate cyclase 8 [K08048; EC 4.6.1.1]
* Adcy9 (102903436): adenylate cyclase 9 [K08049; EC 4.6.1.1]
* Ndufb11 (102903648): NADH dehydrogenase (ubiquinone) 1 beta subcomplex subunit 11 [K11351]
* Ndufa12 (102909520): NADH dehydrogenase (ubiquinone) 1 alpha subcomplex subunit 12 [K11352]
* Ndufa13 (102910534): NADH dehydrogenase (ubiquinone) 1 alpha subcomplex subunit 13 [K11353]
* Ptgs2 (102923319): prostaglandin-endoperoxide synthase 2 [K11987; EC 1.14.99.1]
* Slc17a8 (102908149): MFS transporter, ACS family, solute carrier family 17 (sodium-dependent inorganic phosphate cotransporter), member 6/7/8 [K12302]
* Slc17a6 (102914880): MFS transporter, ACS family, solute carrier family 17 (sodium-dependent inorganic phosphate cotransporter), member 6/7/8 [K12302]
* Slc17a7 (102919012): MFS transporter, ACS family, solute carrier family 17 (sodium-dependent inorganic phosphate cotransporter), member 6/7/8 [K12302]
* Abhd6 (102922131): abhydrolase domain-containing protein 6 [K13700; EC 3.1.1.23]
* Dagla (102905960): sn1-specific diacylglycerol lipase [K13806; EC 3.1.1.116]
* Daglb (102918692): sn1-specific diacylglycerol lipase [K13806; EC 3.1.1.116]
* Slc32a1 (102915312): solute carrier family 32 (vesicular inhibitory amino acid transporter) [K15015]
* Rims1 (102905858): regulating synaptic membrane exocytosis protein 1 [K15291]
* Faah (102903333): fatty acid amide hydrolase [K15528; EC 3.5.1.99]
* Prkcb (102903918): (RefSeq) protein kinase C beta type isoform X2 [K19662; EC 2.7.11.13]
* Prkcg (102916546): (RefSeq) protein kinase C gamma type isoform X1 [K19663; EC 2.7.11.13]
